Organism: Parasteatoda tepidariorum. Proteins placed by automatic annotation (unreviewed entries).

Member: retinol O-fatty-acyltransferase (EC 2.3.1.76); diacylglycerol O-acyltransferase (EC 2.3.1.20). Genes: A0A2L2YE47
  all-trans-retinol + an acyl-CoA = an all-trans-retinyl ester + CoA [RHEA:11488]
  1,2-di-(9Z-octadecenoyl)-sn-glycerol + (9Z)-octadecenoyl-CoA = 1,2,3-tri-(9Z-octadecenoyl)-glycerol + CoA [RHEA:38219]
  hexadecane-1,2-diol + 2 hexadecanoyl-CoA = 1,2-O,O-dihexadecanoyl-1,2-hexadecanediol + 2 CoA [RHEA:38211]
  13-cis-retinol + hexadecanoyl-CoA = 13-cis-retinyl hexadecanoate + CoA [RHEA:55296]
  2-(9Z-octadecenoyl)-glycerol + hexadecanoyl-CoA = 1-hexadecanoyl-2-(9Z-octadecenoyl)-sn-glycerol + CoA [RHEA:38071]
  hexadecan-1-ol + hexadecanoyl-CoA = hexadecyl hexadecanoate + CoA [RHEA:38167]
  1-O-(9Z-octadecenyl)-glycerol + (9Z)-octadecenoyl-CoA = 1-O-(9Z-octadecyl)-3-(9Z-octadecenoyl)-glycerol + CoA [RHEA:55340]
  an acyl-CoA + a 1,2-diacyl-sn-glycerol = a triacyl-sn-glycerol + CoA [RHEA:10868]
  hexadecane-1,2-diol + hexadecanoyl-CoA = 2-hydroxyhexadecyl hexadecanoate + CoA [RHEA:38171]
  all-trans-retinol + hexadecanoyl-CoA = all-trans-retinyl hexadecanoate + CoA [RHEA:38175]
  1,2-di-(9Z-octadecenoyl)-sn-glycerol + hexadecanoyl-CoA = 1,2-di-(9Z)-octadecenoyl-3-hexadecanoyl-sn-glycerol + CoA [RHEA:38163]
  1-O-(9Z-octadecyl)-3-(9Z-octadecenoyl)-glycerol + (9Z)-octadecenoyl-CoA = 1-O-(9Z-octadecenyl)-2,3-di-(9Z-octadecenoyl)glycerol + CoA [RHEA:55344]
  1-octadecanoyl-2-(5Z,8Z,11Z,14Z-eicosatetraenoyl)-sn-glycerol + (9Z)-octadecenoyl-CoA = 1-octadecanoyl-2-(5Z,8Z,11Z,14Z)-eicosatetraenoyl-3-(9Z)-octadecenoyl-sn-glycerol + CoA [RHEA:38307]
  1,2-di-(9Z-octadecenoyl)-glycerol + (9Z)-octadecenoate + H(+) = 1,2,3-tri-(9Z-octadecenoyl)-glycerol + H2O [RHEA:38379]
  1,3-di-(9Z-octadecenoyl)-glycerol + (9Z)-octadecenoyl-CoA = 1,2,3-tri-(9Z-octadecenoyl)-glycerol + CoA [RHEA:38435]
  2,3-di-(9Z)-octadecenoyl-sn-glycerol + (9Z)-octadecenoyl-CoA = 1,2,3-tri-(9Z-octadecenoyl)-glycerol + CoA [RHEA:38439]
  2-(9Z-octadecenoyl)-glycerol + (9Z)-octadecenoyl-CoA = 1,2-di-(9Z-octadecenoyl)-sn-glycerol + CoA [RHEA:37911]
  1-(9Z-octadecenoyl)-glycerol + (9Z)-octadecenoyl-CoA = 1,2-di-(9Z-octadecenoyl)-glycerol + CoA [RHEA:37915]
Member: diacylglycerol kinase (ATP) (EC 2.7.1.107); acylglycerol kinase (EC 2.7.1.94); ceramide kinase (EC 2.7.1.138). Genes: A0A2L2Y664
  1,2-di-(9Z-octadecenoyl)-sn-glycerol + ATP = 1,2-di-(9Z-octadecenoyl)-sn-glycero-3-phosphate + ADP + H(+) [RHEA:40327]
  a 1,2-diacyl-sn-glycerol + ATP = a 1,2-diacyl-sn-glycero-3-phosphate + ADP + H(+) [RHEA:10272]
  a monoacylglycerol + ATP = a monoacyl-sn-glycero-3-phosphate + ADP + H(+) [RHEA:19293]
  a 1-acyl-sn-glycerol + ATP = a 1-acyl-sn-glycero-3-phosphate + ADP + H(+) [RHEA:33747]
  1-(5Z,8Z,11Z,14Z-eicosatetraenoyl)-sn-glycerol + ATP = 1-(5Z,8Z,11Z,14Z-eicosatetraenoyl)-sn-glycero-3-phosphate + ADP + H(+) [RHEA:43328]
  an N-acylsphing-4-enine + ATP = an N-acylsphing-4-enine 1-phosphate + ADP + H(+) [RHEA:17929]
  1-(9Z-octadecenoyl)-sn-glycerol + ATP = 1-(9Z-octadecenoyl)-sn-glycero-3-phosphate + ADP + H(+) [RHEA:41079]
  1-hexadecanoyl-sn-glycerol + ATP = 1-hexadecanoyl-sn-glycero-3-phosphate + ADP + H(+) [RHEA:43308]
  N-(hexanoyl)sphing-4-enine + ATP = N-hexanoylsphing-4-enine 1-phosphate + ADP + H(+) [RHEA:43312]
  2-(5Z,8Z,11Z,14Z-eicosatetraenoyl)-glycerol + ATP = 2-(5Z,8Z,11Z,14Z-eicosatetraenoyl)-sn-glycero-3-phosphate + ADP + H(+) [RHEA:43316]
  a 2-acylglycerol + ATP = a 2-acyl-sn-glycerol 3-phosphate + ADP + H(+) [RHEA:39847]

Pathway: glycerolipid metabolism (lipid metabolism) in Parasteatoda tepidariorum.
